Pathway: Valine, leucine and isoleucine degradation - Aurantiacibacter gangjinensis
KEGG pathway egn00280
Organism: Aurantiacibacter gangjinensis (Prokaryotes > Bacteria > Alphaproteobacteria > Aurantiacibacter)
Derived from the reference map by orthology, which does not show that the pathway is active here.
Class: Metabolism > Amino acid metabolism

[Propanoyl-CoA metabolism, propanoyl-CoA => succinyl-CoA (module M00741, complete in this genome)]
1. Propanoyl-CoA => (S)-Methylmalonyl-CoA. ATP + Propanoyl-CoA + HCO3- <=> ADP + Orthophosphate + (S)-Methylmalonyl-CoA (R01859, EC 6.4.1.3). Catalysed by propionyl-CoA carboxylase alpha subunit: BMF35_a2238; propionyl-CoA carboxylase beta subunit: BMF35_a2243.
2. (S)-Methylmalonyl-CoA <=> (R)-Methylmalonyl-CoA. (R)-Methylmalonyl-CoA <=> (S)-Methylmalonyl-CoA (R02765, EC 5.1.99.1). Catalysed by methylmalonyl-CoA/ethylmalonyl-CoA epimerase: Methylmalonyl-CoA epimerase (BMF35_a2242).
3. (R)-Methylmalonyl-CoA <=> Succinyl-CoA (R00833, EC 5.4.99.2). Catalysed by methylmalonyl-CoA mutase: BMF35_a2241.

[Leucine degradation, leucine => acetoacetate + acetyl-CoA (module M00036, partly present)]
1. L-Leucine <=> 4-Methyl-2-oxopentanoate. L-Leucine + 2-Oxoglutarate <=> 4-Methyl-2-oxopentanoate + L-Glutamate (R01090, EC 2.6.1.42). Catalysed by branched-chain amino acid aminotransferase: BMF35_a1456.
2. 4-Methyl-2-oxopentanoate + Enzyme N6-(lipoyl)lysine => [Dihydrolipoyllysine-residue (2-methylpropanoyl)transferase] S-(3-methylbutanoyl)dihydrolipoyllysine. 4-Methyl-2-oxopentanoate + Thiamin diphosphate <=> 3-Methyl-1-hydroxybutyl-ThPP + CO2 (R07601, EC 1.2.4.4). Catalysed by 2-oxoisovalerate dehydrogenase E1 component subunit alpha: BMF35_a1743; 2-oxoisovalerate dehydrogenase E1 component subunit beta: BMF35_a1744; 2-oxoisovalerate dehydrogenase E1 component: BMF35_a1069. Then: 3-Methyl-1-hydroxybutyl-ThPP + Enzyme N6-(lipoyl)lysine <=> [Dihydrolipoyllysine-residue (2-methylpropanoyl)transferase] S-(3-methylbutanoyl)dihydrolipoyllysine + Thiamin diphosphate (R07602, EC 1.2.4.4). Catalysed by 2-oxoisovalerate dehydrogenase E1 component subunit alpha: BMF35_a1743; 2-oxoisovalerate dehydrogenase E1 component subunit beta: BMF35_a1744; 2-oxoisovalerate dehydrogenase E1 component: BMF35_a1069.
3. [Dihydrolipoyllysine-residue (2-methylpropanoyl)transferase] S-(3-methylbutanoyl)dihydrolipoyllysine => 3-Methylbutanoyl-CoA + Enzyme N6-(dihydrolipoyl)lysine. 3-Methylbutanoyl-CoA + Enzyme N6-(dihydrolipoyl)lysine <=> CoA + [Dihydrolipoyllysine-residue (2-methylpropanoyl)transferase] S-(3-methylbutanoyl)dihydrolipoyllysine (R04097, EC 2.3.1.168). Catalysed by 2-oxoisovalerate dehydrogenase E2 component (dihydrolipoyl transacylase): BMF35_a1745.
4. Enzyme N6-(dihydrolipoyl)lysine => Enzyme N6-(lipoyl)lysine. Enzyme N6-(dihydrolipoyl)lysine + NAD+ <=> Enzyme N6-(lipoyl)lysine + NADH + H+ (R07618, EC 1.8.1.4). Catalysed by dihydrolipoyl dehydrogenase: BMF35_a1524, BMF35_a1943.
5. From the product of step 3: 3-Methylbutanoyl-CoA => 3-Methylcrotonyl-CoA. 3-Methylbutanoyl-CoA + FAD <=> 3-Methylcrotonyl-CoA + FADH2 (R04095, EC 1.3.8.4). Catalysed by isovaleryl-CoA dehydrogenase: BMF35_a0428.
6. 3-Methylcrotonyl-CoA => 3-Methylglutaconyl-CoA. ATP + 3-Methylcrotonyl-CoA + HCO3- <=> ADP + Orthophosphate + 3-Methylglutaconyl-CoA (R04138, EC 6.4.1.4). Catalysed by 3-methylcrotonyl-CoA carboxylase alpha subunit: BMF35_a1132; 3-methylcrotonyl-CoA carboxylase beta subunit: BMF35_a0425.
7. 3-Methylglutaconyl-CoA <=> (S)-3-Hydroxy-3-methylglutaryl-CoA. Reaction R02085. No gene is listed for this step.
8. (S)-3-Hydroxy-3-methylglutaryl-CoA => Acetoacetate. (S)-3-Hydroxy-3-methylglutaryl-CoA <=> Acetyl-CoA + Acetoacetate (R01360, EC 4.1.3.4). Catalysed by hydroxymethylglutaryl-CoA lyase: BMF35_a1260.

[Further reactions]
L-Leucine <=> 4-Methyl-2-oxopentanoate. L-Leucine + H2O + NAD+ <=> 4-Methyl-2-oxopentanoate + Ammonia + NADH + H+ (R01088, EC 1.4.1.9). Catalysed by leucine dehydrogenase: BMF35_a2175.
3-Methyl-2-oxobutanoic acid + Thiamin diphosphate => 2-Methyl-1-hydroxypropyl-ThPP. 3-Methyl-2-oxobutanoic acid + Thiamin diphosphate <=> 2-Methyl-1-hydroxypropyl-ThPP + CO2 (R07599, EC 1.2.4.4). Catalysed by 2-oxoisovalerate dehydrogenase E1 component subunit alpha: BMF35_a1743; 2-oxoisovalerate dehydrogenase E1 component subunit beta: BMF35_a1744; 2-oxoisovalerate dehydrogenase E1 component: BMF35_a1069.
2-Methyl-1-hydroxypropyl-ThPP + Enzyme N6-(lipoyl)lysine <=> [Dihydrolipoyllysine-residue (2-methylpropanoyl)transferase] S-(2-methylpropanoyl)dihydrolipoyllysine + Thiamin diphosphate (R07600, EC 1.2.4.4). Catalysed by 2-oxoisovalerate dehydrogenase E1 component subunit alpha: BMF35_a1743; 2-oxoisovalerate dehydrogenase E1 component subunit beta: BMF35_a1744; 2-oxoisovalerate dehydrogenase E1 component: BMF35_a1069.
(S)-3-Methyl-2-oxopentanoic acid + Thiamin diphosphate => 2-Methyl-1-hydroxybutyl-ThPP. (S)-3-Methyl-2-oxopentanoic acid + Thiamin diphosphate <=> 2-Methyl-1-hydroxybutyl-ThPP + CO2 (R07603, EC 1.2.4.4). Catalysed by 2-oxoisovalerate dehydrogenase E1 component subunit alpha: BMF35_a1743; 2-oxoisovalerate dehydrogenase E1 component subunit beta: BMF35_a1744; 2-oxoisovalerate dehydrogenase E1 component: BMF35_a1069.
Enzyme N6-(lipoyl)lysine + 2-Methyl-1-hydroxybutyl-ThPP => [Dihydrolipoyllysine-residue (2-methylpropanoyl)transferase] S-(2-methylbutanoyl)dihydrolipoyllysine + Thiamin diphosphate. 2-Methyl-1-hydroxybutyl-ThPP + Enzyme N6-(lipoyl)lysine <=> [Dihydrolipoyllysine-residue (2-methylpropanoyl)transferase] S-(2-methylbutanoyl)dihydrolipoyllysine + Thiamin diphosphate (R07604, EC 1.2.4.4). Catalysed by 2-oxoisovalerate dehydrogenase E1 component subunit alpha: BMF35_a1743; 2-oxoisovalerate dehydrogenase E1 component subunit beta: BMF35_a1744; 2-oxoisovalerate dehydrogenase E1 component: BMF35_a1069.
[Dihydrolipoyllysine-residue (2-methylpropanoyl)transferase] S-(2-methylbutanoyl)dihydrolipoyllysine => (S)-2-Methylbutanoyl-CoA + Enzyme N6-(dihydrolipoyl)lysine. (S)-2-Methylbutanoyl-CoA + Enzyme N6-(dihydrolipoyl)lysine <=> CoA + [Dihydrolipoyllysine-residue (2-methylpropanoyl)transferase] S-(2-methylbutanoyl)dihydrolipoyllysine (R03174, EC 2.3.1.168). Catalysed by 2-oxoisovalerate dehydrogenase E2 component (dihydrolipoyl transacylase): BMF35_a1745.
2-Methylbut-2-enoyl-CoA => (2S,3S)-3-Hydroxy-2-methylbutanoyl-CoA. (2S,3S)-3-Hydroxy-2-methylbutanoyl-CoA <=> 2-Methylbut-2-enoyl-CoA + H2O (R04204, EC 4.2.1.17). Catalysed by enoyl-CoA hydratase: BMF35_b0182.
2-Methylacetoacetyl-CoA => Propanoyl-CoA + Acetyl-CoA. Propanoyl-CoA + Acetyl-CoA <=> CoA + 2-Methylacetoacetyl-CoA (R00927, EC 2.3.1.16). Catalysed by acetyl-CoA acyltransferase: BMF35_a1593.
Acetyl-CoA <=> Acetoacetyl-CoA. 2 Acetyl-CoA <=> CoA + Acetoacetyl-CoA (R00238, EC 2.3.1.16, 2.3.1.9). Catalysed by acetyl-CoA C-acetyltransferase: BMF35_a2016; acetyl-CoA acyltransferase: BMF35_a1593.
[Dihydrolipoyllysine-residue (2-methylpropanoyl)transferase] S-(2-methylpropanoyl)dihydrolipoyllysine => 2-Methylpropanoyl-CoA + Enzyme N6-(dihydrolipoyl)lysine. 2-Methylpropanoyl-CoA + Enzyme N6-(dihydrolipoyl)lysine <=> CoA + [Dihydrolipoyllysine-residue (2-methylpropanoyl)transferase] S-(2-methylpropanoyl)dihydrolipoyllysine (R02662, EC 2.3.1.168). Catalysed by 2-oxoisovalerate dehydrogenase E2 component (dihydrolipoyl transacylase): BMF35_a1745.
2-Methylprop-2-enoyl-CoA => (S)-3-Hydroxyisobutyryl-CoA. 2-Methylprop-2-enoyl-CoA + H2O <=> (S)-3-Hydroxyisobutyryl-CoA (R04224, EC 4.2.1.17). Catalysed by enoyl-CoA hydratase: BMF35_b0182.
(S)-3-Hydroxyisobutyrate <=> (S)-Methylmalonate semialdehyde. (S)-3-Hydroxyisobutyrate + NAD+ <=> (S)-Methylmalonate semialdehyde + NADH + H+ (R05066, EC 1.1.1.31). Catalysed by 3-hydroxyisobutyrate dehydrogenase: BMF35_b0180.
3-Methylcrotonyl-CoA <=> 3-Hydroxyisovaleryl-CoA. 3-Hydroxyisovaleryl-CoA <=> 3-Methylcrotonyl-CoA + H2O (R04137, EC 4.2.1.17). Catalysed by enoyl-CoA hydratase: BMF35_b0182.
Acetoacetate <=> Acetoacetyl-CoA. Succinyl-CoA + Acetoacetate <=> Succinate + Acetoacetyl-CoA (R00410, EC 2.8.3.5). Catalysed by 3-oxoacid CoA-transferase subunit A: BMF35_a0899; 3-oxoacid CoA-transferase subunit B: BMF35_a0896.
L-Valine <=> 3-Methyl-2-oxobutanoic acid. L-Valine + 2-Oxoglutarate <=> 3-Methyl-2-oxobutanoic acid + L-Glutamate (R01214, EC 2.6.1.42). Catalysed by branched-chain amino acid aminotransferase: BMF35_a1456.
L-Valine <=> 3-Methyl-2-oxobutanoic acid. L-Valine + H2O + NAD+ <=> 3-Methyl-2-oxobutanoic acid + Ammonia + NADH + H+ (R01434, EC 1.4.1.9). Catalysed by leucine dehydrogenase: BMF35_a2175.
2-Methyl-3-oxopropanoate => Propanoyl-CoA. 2-Methyl-3-oxopropanoate + CoA + NAD+ <=> Propanoyl-CoA + CO2 + NADH + H+ (R00922, EC 1.2.1.27). Catalysed by malonate-semialdehyde dehydrogenase (acetylating) / methylmalonate-semialdehyde dehydrogenase: BMF35_b0179.
L-Isoleucine <=> (S)-3-Methyl-2-oxopentanoic acid. L-Isoleucine + 2-Oxoglutarate <=> (S)-3-Methyl-2-oxopentanoic acid + L-Glutamate (R02199, EC 2.6.1.42). Catalysed by branched-chain amino acid aminotransferase: BMF35_a1456.

[Modules complete in this genome]
Propanoyl-CoA metabolism, propanoyl-CoA => succinyl-CoA (M00741)
